Redox homeostasis > glutathione-based redox regulation > glutathione biosynthesis > glutathione synthetase (GS)
Sorghum bicolor, MapMan bin assignment (PLAZA 5.0)

Identifier: 10.3.1.2
Parent bin: Redox homeostasis > glutathione-based redox regulation > glutathione biosynthesis

Genes assigned to this bin (2):
- LOC8064622 (glutathione synthetase, chloroplastic)
- LOC8068348 (glutathione synthetase, chloroplastic)
